Organism: Wolfiporia cocos MD-104 SS10. Proteins placed by automatic annotation (unreviewed entries).

Sub-pathway: L-serine from 3-phospho-D-glycerate
Step 2 of 3: phosphoserine transaminase (EC 2.6.1.52). Genes: WOLCODRAFT_135989 (A0A2H3J6W9)
  O-phospho-L-serine + 2-oxoglutarate = 3-phosphooxypyruvate + L-glutamate [RHEA:14329]
  4-(phosphooxy)-L-threonine + 2-oxoglutarate = (R)-3-hydroxy-2-oxo-4-phosphooxybutanoate + L-glutamate [RHEA:16573]

Pathway: L-serine biosynthesis (amino-acid biosynthesis) in Wolfiporia cocos MD-104 SS10.
